Gut microbiome atlas model msp_0945: Citrate cycle (TCA cycle)
Organism: unclassified Coprococcus (metagenomic species pangenome msp_0945)
9 reactions.
The model file names no subsystems; reactions are grouped by the subsystem or pathway that their identifiers have in BiGG, VMH, KEGG or MetaCyc, so a group may be only a fragment of its pathway.

1. Oxalosuccinate:NADP+ oxidoreductase (decarboxylating) (rxn00199), EC 1.1.1.42
   H+ + Oxalosuccinate => CO2 + 2-Oxoglutarate  (cytosol)

2. 2-oxoglutarate:ferredoxin oxidoreductase (decarboxylating) (rxn14048), EC 1.2.7.3
   CoA + 2-Oxoglutarate + 2 Oxidizedferredoxin => CO2 + 2 H+ + Succinyl-CoA + 2 Reducedferredoxin  (cytosol)

3. Pyruvate:carbon-dioxide ligase (ADP-forming) (rxn00250), EC 6.4.1.1
   ATP + Pyruvate + H2CO3 <=> ADP + Phosphate + Oxaloacetate + H+  (cytosol)

4. Citrate oxaloacetate-lyase ((pro-3S)-CH2COO- -> acetyl-CoA) (rxn00256), EC 2.3.3.1, 2.3.3.3, 4.1.3.7
   H2O + Acetyl-CoA + Oxaloacetate => CoA + H+ + Citrate  (cytosol)

5. citrate hydro-lyase (rxn00974), EC 4.2.1.3, 4.2.1.4
   Citrate <=> H2O + cis-Aconitate  (cytosol)

6. isocitrate hydro-lyase (rxn01388), EC 4.2.1.3
   Isocitrate <=> H2O + cis-Aconitate  (cytosol)

7. (S)-Malate hydro-lyase (rxn00799), EC 4.2.1.2
   L-Malate <=> H2O + Fumarate  (cytosol)

8. Succinate:ubiquinone oxidoreductase (rxn06109), EC 1.3.5.1
   Succinate + Q <=> Fumarate + QH2  (cytosol)

9. Isocitrate:NADP+ oxidoreductase (decarboxylating) (rxn01387), EC 1.1.1.42
   NADPH + H+ + Oxalosuccinate => NADP + Isocitrate  (cytosol)